Organism: Lysobacter silvisoli. Proteins placed by automatic annotation (unreviewed entries).

Sub-pathway: spermidine from putrescine
Step 1 of 1: spermidine synthase (EC 2.5.1.16). Genes: speE (DX914_17650, A0A371JYT5)
  S-adenosyl 3-(methylsulfanyl)propylamine + putrescine = S-methyl-5'-thioadenosine + spermidine + H(+) [RHEA:12721]

Pathway: spermidine biosynthesis (amine and polyamine biosynthesis) in Lysobacter silvisoli.
